AGORA2 Prevotella loescheii DSM 19665: Fatty acid synthesis
Organism: Prevotella loescheii DSM 19665
116 reactions and 14 genes.
Reactions are grouped by the subsystem they have in other AGORA2 strains.

- 2-methylpropionyl-ACP,isobutyryl-ACP + H+ + Malonyl-[acyl-carrier protein] -> 4-methyl-3-oxo-pentanoyl-ACP + acyl carrier protein + CO2 in the cytoplasm. 2-methylpropionyl-ACPmalonyl-[acyl-carrier-protein] C-acyltransferase (decarboxylating) (EC 2.3.1.41), encoded by (g.29664.CDS.1471 or g.29664.CDS.1683) and g.29664.CDS.326. MetaNetX MNXR47568.
- 4-methyl-3-oxo-pentanoyl-ACP + H+ + NADPH <-> 4-methyl-3-hydroxy-pentanoyl-ACP + NADP+ in the cytoplasm. 4-methyl-3-oxo-pentanoyl-ACPNADP+ oxidoreductase (EC 1.1.1.100), encoded by g.29664.CDS.1936 or g.29664.CDS.2526 or g.29664.CDS.239. MetaNetX MNXR27684.
- 4-methyl-3-hydroxy-pentanoyl-ACP -> 4-methyl-trans-pent-2-enoyl-ACP + H2O in the cytoplasm. 4-methyl-3-hydroxy-pentanoyl-ACP hydro-lyase (EC 4.2.1.59), encoded by g.29664.CDS.1474. MetaNetX MNXR27685.
- 4-methyl-trans-pent-2-enoyl-ACP + H+ + NADH -> 4-methyl-pentanoyl-ACP + NAD+ in the cytoplasm. 4-methyl-trans-pent-2-enoyl-ACPNAD+ oxidoreductase (A-specific) (EC 1.3.1.9), encoded by g.29664.CDS.1267. MetaNetX MNXR27719.
- 4-methyl-pentanoyl-ACP + H+ + Malonyl-[acyl-carrier protein] -> 6-methyl-3-oxo-heptanoyl-ACP + acyl carrier protein + CO2 in the cytoplasm. 4-methyl-pentanoyl-ACPmalonyl-[acyl-carrier-protein] C-acyltransferase (decarboxylating) (EC 2.3.1.41), encoded by (g.29664.CDS.1683 or g.29664.CDS.1471) and g.29664.CDS.326. MetaNetX MNXR47569.
- 6-methyl-3-oxo-heptanoyl-ACP + H+ + NADPH <-> 6-methyl-3-hydroxy-heptanoyl-ACP + NADP+ in the cytoplasm. 6-methyl-3-oxo-heptanoyl-ACPNADP+ oxidoreductase (EC 1.1.1.100), encoded by g.29664.CDS.1936 or g.29664.CDS.239 or g.29664.CDS.2526. MetaNetX MNXR27688.
- 6-methyl-3-hydroxy-heptanoyl-ACP -> 6-methyl-trans-hept-2-enoyl-ACP + H2O in the cytoplasm. 6-methyl-3-hydroxy-heptanoyl-ACP hydro-lyase (EC 4.2.1.59), encoded by g.29664.CDS.1474. MetaNetX MNXR27689.
- 6-methyl-trans-hept-2-enoyl-ACP + H+ + NADH -> 6-methyl-heptanoyl-ACP + NAD+ in the cytoplasm. 6-methyl-trans-hept-2-enoyl-ACPNAD+ oxidoreductase (A-specific) (EC 1.3.1.9), encoded by g.29664.CDS.1267. MetaNetX MNXR27720.
- 6-methyl-heptanoyl-ACP + H+ + Malonyl-[acyl-carrier protein] -> 8-methyl-3-oxo-nonanoyl-ACP + acyl carrier protein + CO2 in the cytoplasm. 6-methyl-heptanoyl-ACPmalonyl-[acyl-carrier-protein] C-acyltransferase (decarboxylating) (EC 2.3.1.41), encoded by (g.29664.CDS.1471 or g.29664.CDS.1683) and g.29664.CDS.326. MetaNetX MNXR47570.
- 8-methyl-3-oxo-nonanoyl-ACP + H+ + NADPH <-> 8-methyl-3-hydroxy-nonanoyl-ACP + NADP+ in the cytoplasm. 8-methyl-3-oxo-nonanoyl-ACPNADP+ oxidoreductase (EC 1.1.1.100), encoded by g.29664.CDS.1936 or g.29664.CDS.239 or g.29664.CDS.2526. MetaNetX MNXR27692.
- 8-methyl-3-hydroxy-nonanoyl-ACP -> 8-methyl-trans-non-2-enoyl-ACP + H2O in the cytoplasm. 8-methyl-3-hydroxy-nonanoyl-ACP hydro-lyase (EC 4.2.1.59), encoded by g.29664.CDS.1474. MetaNetX MNXR27693.
- 8-methyl-trans-non-2-enoyl-ACP + H+ + NADH -> 8-methyl-nonanoyl-ACP + NAD+ in the cytoplasm. 8-methyl-trans-non-2-enoyl-ACPNAD+ oxidoreductase (A-specific) (EC 1.3.1.9), encoded by g.29664.CDS.1267. MetaNetX MNXR27721.
- 8-methyl-nonanoyl-ACP + H+ + Malonyl-[acyl-carrier protein] -> 10-methyl-3-oxo-undecanoyl-ACP + acyl carrier protein + CO2 in the cytoplasm. 8-methyl-nonanoyl-ACPmalonyl-[acyl-carrier-protein] C-acyltransferase (decarboxylating) (EC 2.3.1.41), encoded by g.29664.CDS.326 and (g.29664.CDS.1683 or g.29664.CDS.1471). MetaNetX MNXR47571.
- 10-methyl-3-oxo-undecanoyl-ACP + H+ + NADPH <-> 10-methyl-3-hydroxy-undecanoyl-ACP + NADP+ in the cytoplasm. 10-methyl-3-oxo-undecanoyl-ACPNADP+ oxidoreductase (EC 1.1.1.100), encoded by g.29664.CDS.1936 or g.29664.CDS.239 or g.29664.CDS.2526. MetaNetX MNXR27696.
- 10-methyl-3-hydroxy-undecanoyl-ACP -> 10-methyl-trans-undec-2-enoyl-ACP + H2O in the cytoplasm. 10-methyl-3-hydroxy-undecanoyl-ACP hydro-lyase (EC 4.2.1.59), encoded by g.29664.CDS.1474. MetaNetX MNXR27697.
- 10-methyl-trans-undec-2-enoyl-ACP + H+ + NADH -> 10-methyl-undecanoyl-ACP + NAD+ in the cytoplasm. 10-methyl-trans-undec-2-enoyl-ACPNAD+ oxidoreductase (A-specific) (EC 1.3.1.9), encoded by g.29664.CDS.1267. MetaNetX MNXR27722.
- 10-methyl-undecanoyl-ACP + H+ + Malonyl-[acyl-carrier protein] -> 12-methyl-3-oxo-tridecanoyl-ACP + acyl carrier protein + CO2 in the cytoplasm. 10-methyl-undecanoyl-ACPmalonyl-[acyl-carrier-protein] C-acyltransferase (decarboxylating) (EC 2.3.1.41), encoded by g.29664.CDS.326 and (g.29664.CDS.1471 or g.29664.CDS.1683). MetaNetX MNXR47572.
- 12-methyl-3-oxo-tridecanoyl-ACP + H+ + NADPH <-> 12-methyl-3-hydroxy-tridecanoyl-ACP + NADP+ in the cytoplasm. 12-methyl-3-oxo-tridecanoyl-ACPNADP+ oxidoreductase (EC 1.1.1.100), encoded by g.29664.CDS.1936 or g.29664.CDS.239 or g.29664.CDS.2526. MetaNetX MNXR27700.
- 12-methyl-3-hydroxy-tridecanoyl-ACP -> 12-methyl-trans-tridec-2-enoyl-ACP + H2O in the cytoplasm. 12-methyl-3-hydroxy-tridecanoyl-ACP hydro-lyase (EC 4.2.1.59), encoded by g.29664.CDS.1474. MetaNetX MNXR27701.
- 12-methyl-trans-tridec-2-enoyl-ACP + H+ + NADH -> 12-methyl-tridecanoyl-ACP + NAD+ in the cytoplasm. 12-methyl-trans-tridec-2-enoyl-ACPNAD+ oxidoreductase (A-specific) (EC 1.3.1.9), encoded by g.29664.CDS.1267. MetaNetX MNXR27723.
- 12-methyl-tridecanoyl-ACP + H+ + Malonyl-[acyl-carrier protein] -> 14-methyl-3-oxo-pentadecanoyl-ACP + acyl carrier protein + CO2 in the cytoplasm. 12-methyl-tridecanoyl-ACPmalonyl-[acyl-carrier-protein] C-acyltransferase (decarboxylating) (EC 2.3.1.41), encoded by g.29664.CDS.326 and (g.29664.CDS.1471 or g.29664.CDS.1683). MetaNetX MNXR47573.
- 14-methyl-3-oxo-pentadecanoyl-ACP + H+ + NADPH <-> 14-methyl-3-hydroxy-pentadecanoyl-ACP + NADP+ in the cytoplasm. 14-methyl-3-oxo-pentadecanoyl-ACPNADP+ oxidoreductase (EC 1.1.1.100), encoded by g.29664.CDS.1936 or g.29664.CDS.2526 or g.29664.CDS.239. MetaNetX MNXR27704.
- 14-methyl-3-hydroxy-pentadecanoyl-ACP -> 14-methyl-trans-pentadec-2-enoyl-ACP + H2O in the cytoplasm. 14-methyl-3-hydroxy-pentadecanoyl-ACP hydro-lyase (EC 4.2.1.59), encoded by g.29664.CDS.1474. MetaNetX MNXR27705.
- 14-methyl-trans-pentadec-2-enoyl-ACP + H+ + NADH -> 14-methyl-pentadecanoyl-ACP + NAD+ in the cytoplasm. 14-methyl-trans-pentadec-2-enoyl-ACPNAD+ oxidoreductase (A-specific) (EC 1.3.1.9), encoded by g.29664.CDS.1267. MetaNetX MNXR27724.
- 3-methylbutanoyl-ACP,isovaleryl-ACP + H+ + Malonyl-[acyl-carrier protein] -> 5-methyl-3-oxo-hexanoyl-ACP + acyl carrier protein + CO2 in the cytoplasm. 3-methylbutanoyl-ACPmalonyl-[acyl-carrier-protein] C-acyltransferase (decarboxylating) (EC 2.3.1.41), encoded by (g.29664.CDS.1683 or g.29664.CDS.1471) and g.29664.CDS.326. MetaNetX MNXR47561.
- 5-methyl-3-oxo-hexanoyl-ACP + H+ + NADPH <-> 5-methyl-3-hydroxy-hexanoyl-ACP + NADP+ in the cytoplasm. 5-methyl-3-oxo-hexanoyl-ACPNADP+ oxidoreductase (EC 1.1.1.100), encoded by g.29664.CDS.239 or g.29664.CDS.2526 or g.29664.CDS.1936. MetaNetX MNXR27659.
- 5-methyl-3-hydroxy-hexanoyl-ACP -> 5-methyl-trans-hex-2-enoyl-ACP + H2O in the cytoplasm. 5-methyl-3-hydroxy-hexanoyl-ACP hydro-lyase (EC 4.2.1.59), encoded by g.29664.CDS.1474. MetaNetX MNXR27660.
- 5-methyl-trans-hex-2-enoyl-ACP + H+ + NADH -> 5-methyl-hexanoyl-ACP + NAD+ in the cytoplasm. 5-methyl-trans-hex-2-enoyl-ACPNAD+ oxidoreductase (A-specific) (EC 1.3.1.9), encoded by g.29664.CDS.1267. MetaNetX MNXR27713.
- 5-methyl-hexanoyl-ACP + H+ + Malonyl-[acyl-carrier protein] -> 7-methyl-3-oxo-octanoyl-ACP + acyl carrier protein + CO2 in the cytoplasm. 5-methyl-hexanoyl-ACPmalonyl-[acyl-carrier-protein] C-acyltransferase (decarboxylating) (EC 2.3.1.41), encoded by (g.29664.CDS.1471 or g.29664.CDS.1683) and g.29664.CDS.326. MetaNetX MNXR47562.
- 7-methyl-3-oxo-octanoyl-ACP + H+ + NADPH <-> 7-methyl-3-hydroxy-octanoyl-ACP + NADP+ in the cytoplasm. 7-methyl-3-oxo-octanoyl-ACPNADP+ oxidoreductase (EC 1.1.1.100), encoded by g.29664.CDS.2526 or g.29664.CDS.239 or g.29664.CDS.1936. MetaNetX MNXR27663.
- 7-methyl-3-hydroxy-octanoyl-ACP -> 7-methyl-trans-oct-2-enoyl-ACP + H2O in the cytoplasm. 7-methyl-3-hydroxy-octanoyl-ACP hydro-lyase (EC 4.2.1.59), encoded by g.29664.CDS.1474. MetaNetX MNXR27664.
- 7-methyl-trans-oct-2-enoyl-ACP + H+ + NADH -> 7-methyl-octanoyl-ACP + NAD+ in the cytoplasm. 7-methyl-trans-oct-2-enoyl-ACPNAD+ oxidoreductase (A-specific) (EC 1.3.1.9), encoded by g.29664.CDS.1267. MetaNetX MNXR27714.
- 7-methyl-octanoyl-ACP + H+ + Malonyl-[acyl-carrier protein] -> 9-methyl-3-oxo-decanoyl-ACP + acyl carrier protein + CO2 in the cytoplasm. 7-methyl-octanoyl-ACPmalonyl-[acyl-carrier-protein] C-acyltransferase (decarboxylating) (EC 2.3.1.41), encoded by g.29664.CDS.326 and (g.29664.CDS.1471 or g.29664.CDS.1683). MetaNetX MNXR47563.
- 9-methyl-3-oxo-decanoyl-ACP + H+ + NADPH <-> 9-methyl-3-hydroxy-decanoyl-ACP + NADP+ in the cytoplasm. 9-methyl-3-oxo-decanoyl-ACPNADP+ oxidoreductase (EC 1.1.1.100), encoded by g.29664.CDS.1936 or g.29664.CDS.2526 or g.29664.CDS.239. MetaNetX MNXR27667.
- 9-methyl-3-hydroxy-decanoyl-ACP -> 9-methyl-trans-dec-2-enoyl-ACP + H2O in the cytoplasm. 9-methyl-3-hydroxy-decanoyl-ACP hydro-lyase (EC 4.2.1.59), encoded by g.29664.CDS.1474. MetaNetX MNXR27668.
- 9-methyl-trans-dec-2-enoyl-ACP + H+ + NADH -> 9-methyl-decanoyl-ACP + NAD+ in the cytoplasm. 9-methyl-trans-dec-2-enoyl-ACPNAD+ oxidoreductase (A-specific) (EC 1.3.1.9), encoded by g.29664.CDS.1267. MetaNetX MNXR27715.
- 9-methyl-decanoyl-ACP + H+ + Malonyl-[acyl-carrier protein] -> 11-methyl-3-oxo-dodecanoyl-ACP + acyl carrier protein + CO2 in the cytoplasm. 9-methyl-decanoyl-ACPmalonyl-[acyl-carrier-protein] C-acyltransferase (decarboxylating) (EC 2.3.1.41), encoded by (g.29664.CDS.1683 or g.29664.CDS.1471) and g.29664.CDS.326. MetaNetX MNXR47564.
- 11-methyl-3-oxo-dodecanoyl-ACP + H+ + NADPH <-> 11-methyl-3-hydroxy-dodecanoyl-ACP + NADP+ in the cytoplasm. 11-methyl-3-oxo-dodecanoyl-ACPNADP+ oxidoreductase (EC 1.1.1.100), encoded by g.29664.CDS.1936 or g.29664.CDS.2526 or g.29664.CDS.239. MetaNetX MNXR27671.
- 11-methyl-3-hydroxy-dodecanoyl-ACP -> 11-methyl-trans-dodec-2-enoyl-ACP + H2O in the cytoplasm. 11-methyl-3-hydroxy-dodecanoyl-ACP hydro-lyase (EC 4.2.1.59), encoded by g.29664.CDS.1474. MetaNetX MNXR27672.
- 11-methyl-trans-dodec-2-enoyl-ACP + H+ + NADH -> 11-methyl-dodecanoyl-ACP + NAD+ in the cytoplasm. 11-methyl-trans-dodec-2-enoyl-ACPNAD+ oxidoreductase (A-specific) (EC 1.3.1.9), encoded by g.29664.CDS.1267. MetaNetX MNXR27716.
- 11-methyl-dodecanoyl-ACP + H+ + Malonyl-[acyl-carrier protein] -> 13-methyl-3-oxo-tetra-decanoyl-ACP + acyl carrier protein + CO2 in the cytoplasm. 11-methyl-dodecanoyl-ACPmalonyl-[acyl-carrier-protein] C-acyltransferase (decarboxylating) (EC 2.3.1.41), encoded by g.29664.CDS.326 and (g.29664.CDS.1471 or g.29664.CDS.1683). MetaNetX MNXR47565.
- 13-methyl-3-oxo-tetra-decanoyl-ACP + H+ + NADPH <-> 13-methyl-3-hydroxy-tetra-decanoyl-ACP + NADP+ in the cytoplasm. 13-methyl-3-oxo-tetra-decanoyl-ACPNADP+ oxidoreductase (EC 1.1.1.100), encoded by g.29664.CDS.1936 or g.29664.CDS.239 or g.29664.CDS.2526. MetaNetX MNXR27675.
- 13-methyl-3-hydroxy-tetra-decanoyl-ACP -> 13-methyl-trans-tetra-dec-2-enoyl-ACP + H2O in the cytoplasm. 13-methyl-3-hydroxy-tetra-decanoyl-ACP hydro-lyase (EC 4.2.1.59), encoded by g.29664.CDS.1474. MetaNetX MNXR27676.
- 13-methyl-trans-tetra-dec-2-enoyl-ACP + H+ + NADH -> 13-methyl-tetra-decanoyl-ACP + NAD+ in the cytoplasm. 13-methyl-trans-tetra-dec-2-enoyl-ACPNAD+ oxidoreductase (A-specific) (EC 1.3.1.9), encoded by g.29664.CDS.1267. MetaNetX MNXR27717.
- 13-methyl-tetra-decanoyl-ACP + H+ + Malonyl-[acyl-carrier protein] -> 15-methyl-3-oxo-hexa-decanoyl-ACP + acyl carrier protein + CO2 in the cytoplasm. 13-methyl-tetra-decanoyl-ACPmalonyl-[acyl-carrier-protein] C-acyltransferase (decarboxylating) (EC 2.3.1.41), encoded by (g.29664.CDS.1471 or g.29664.CDS.1683) and g.29664.CDS.326. MetaNetX MNXR47566.
- 15-methyl-3-oxo-hexa-decanoyl-ACP + H+ + NADPH <-> 15-methyl-3-hydroxy-hexa-decanoyl-ACP + NADP+ in the cytoplasm. 15-methyl-3-oxo-hexa-decanoyl-ACPNADP+ oxidoreductase (EC 1.1.1.100), encoded by g.29664.CDS.239 or g.29664.CDS.2526 or g.29664.CDS.1936. MetaNetX MNXR27679.
- 15-methyl-3-hydroxy-hexa-decanoyl-ACP -> 15-methyl-trans-hexa-dec-2-enoyl-ACP + H2O in the cytoplasm. 15-methyl-3-hydroxy-hexa-decanoyl-ACP hydro-lyase (EC 4.2.1.59), encoded by g.29664.CDS.1474. MetaNetX MNXR27680.
- 15-methyl-trans-hexa-dec-2-enoyl-ACP + H+ + NADH -> 15-methyl-hexa-decanoyl-ACP + NAD+ in the cytoplasm. 15-methyl-trans-hexa-dec-2-enoyl-ACPNAD+ oxidoreductase (A-specific) (EC 1.3.1.9), encoded by g.29664.CDS.1267. MetaNetX MNXR27718.
- 2-methylbutanoyl-ACP,2-methylbutyryl-ACP + H+ + Malonyl-[acyl-carrier protein] -> 4-methyl-3-oxo-hexanoyl-ACP + acyl carrier protein + CO2 in the cytoplasm. 4-methyl-3-oxo-hexanoyl-ACPmalonyl-[acyl-carrier-protein] C-acyltransferase (decarboxylating) (EC 2.3.1.41), encoded by g.29664.CDS.326 and (g.29664.CDS.1471 or g.29664.CDS.1683). MetaNetX MNXR47554.
- 4-methyl-3-oxo-hexanoyl-ACP + H+ + NADPH <-> 4-methyl-3-hydroxy-hexanoyl-ACP + NADP+ in the cytoplasm. 4-methyl-3-oxo-hexanoyl-ACPNADP+ oxidoreductase (EC 1.1.1.100), encoded by g.29664.CDS.2526 or g.29664.CDS.239 or g.29664.CDS.1936. MetaNetX MNXR27634.
- 4-methyl-3-hydroxy-hexanoyl-ACP -> 4-methyl-trans-hex-2-enoyl-ACP + H2O in the cytoplasm. 4-methyl-3-hydroxy-hexanoyl-ACP hydro-lyase (EC 4.2.1.59), encoded by g.29664.CDS.1474. MetaNetX MNXR27635.
- 4-methyl-trans-hex-2-enoyl-ACP + H+ + NADH -> 4-methyl-hexanoyl-ACP + NAD+ in the cytoplasm. 4-methyl-trans-hex-2-enoyl-ACPNAD+ oxidoreductase (A-specific) (EC 1.3.1.9), encoded by g.29664.CDS.1267. MetaNetX MNXR27707.
- 4-methyl-hexanoyl-ACP + H+ + Malonyl-[acyl-carrier protein] -> 6-methyl-3-oxo-octanoyl-ACP + acyl carrier protein + CO2 in the cytoplasm. 4-methyl-hexanoyl-ACPmalonyl-[acyl-carrier-protein] C-acyltransferase (decarboxylating) (EC 2.3.1.41), encoded by (g.29664.CDS.1471 or g.29664.CDS.1683) and g.29664.CDS.326. MetaNetX MNXR47555.
- 6-methyl-3-oxo-octanoyl-ACP + H+ + NADPH <-> 6-methyl-3-hydroxy-octanoyl-ACP + NADP+ in the cytoplasm. 6-methyl-3-oxo-octanoyl-ACPNADP+ oxidoreductase (EC 1.1.1.100), encoded by g.29664.CDS.239 or g.29664.CDS.2526 or g.29664.CDS.1936. MetaNetX MNXR27638.
- 6-methyl-3-hydroxy-octanoyl-ACP -> 6-methyl-trans-oct-2-enoyl-ACP + H2O in the cytoplasm. 6-methyl-3-hydroxy-octanoyl-ACP hydro-lyase (EC 4.2.1.59), encoded by g.29664.CDS.1474. MetaNetX MNXR27639.
- 6-methyl-trans-oct-2-enoyl-ACP + H+ + NADH -> 6-methyl-octanoyl-ACP + NAD+ in the cytoplasm. 6-methyl-trans-oct-2-enoyl-ACPNAD+ oxidoreductase (A-specific) (EC 1.3.1.9), encoded by g.29664.CDS.1267. MetaNetX MNXR27708.
- 6-methyl-octanoyl-ACP + H+ + Malonyl-[acyl-carrier protein] -> 8-methyl-3-oxo-decanoyl-ACP + acyl carrier protein + CO2 in the cytoplasm. 6-methyl-octanoyl-ACPmalonyl-[acyl-carrier-protein] C-acyltransferase (decarboxylating) (EC 2.3.1.41), encoded by (g.29664.CDS.1683 or g.29664.CDS.1471) and g.29664.CDS.326. MetaNetX MNXR47556.
- 8-methyl-3-oxo-decanoyl-ACP + H+ + NADPH <-> 8-methyl-3-hydroxy-decanoyl-ACP + NADP+ in the cytoplasm. 8-methyl-3-oxo-decanoyl-ACPNADP+ oxidoreductase (EC 1.1.1.100), encoded by g.29664.CDS.1936 or g.29664.CDS.239 or g.29664.CDS.2526. MetaNetX MNXR27642.
- 8-methyl-3-hydroxy-decanoyl-ACP -> 8-methyl-trans-dec-2-enoyl-ACP + H2O in the cytoplasm. 8-methyl-3-hydroxy-decanoyl-ACP hydro-lyase (EC 4.2.1.59), encoded by g.29664.CDS.1474. MetaNetX MNXR27643.
- 8-methyl-trans-dec-2-enoyl-ACP + H+ + NADH -> 8-methyl-decanoyl-ACP + NAD+ in the cytoplasm. 8-methyl-trans-dec-2-enoyl-ACPNAD+ oxidoreductase (A-specific) (EC 1.3.1.9), encoded by g.29664.CDS.1267. MetaNetX MNXR27709.
- 8-methyl-decanoyl-ACP + H+ + Malonyl-[acyl-carrier protein] -> 10-methyl-3-oxo-dodecanoyl-ACP + acyl carrier protein + CO2 in the cytoplasm. 8-methyl-decanoyl-ACPmalonyl-[acyl-carrier-protein] C-acyltransferase (decarboxylating) (EC 2.3.1.41), encoded by (g.29664.CDS.1471 or g.29664.CDS.1683) and g.29664.CDS.326. MetaNetX MNXR47557.
- 10-methyl-3-oxo-dodecanoyl-ACP + H+ + NADPH <-> 10-methyl-3-hydroxy-dodecanoyl-ACP + NADP+ in the cytoplasm. 10-methyl-3-oxo-dodecanoyl-ACPNADP+ oxidoreductase (EC 1.1.1.100), encoded by g.29664.CDS.1936 or g.29664.CDS.239 or g.29664.CDS.2526. MetaNetX MNXR27646.
- 10-methyl-3-hydroxy-dodecanoyl-ACP -> 10-methyl-trans-dodec-2-enoyl-ACP + H2O in the cytoplasm. 10-methyl-3-hydroxy-dodecanoyl-ACP hydro-lyase (EC 4.2.1.59), encoded by g.29664.CDS.1474. MetaNetX MNXR27647.
- 10-methyl-trans-dodec-2-enoyl-ACP + H+ + NADH -> 10-methyl-dodecanoyl-ACP + NAD+ in the cytoplasm. 10-methyl-trans-dodec-2-enoyl-ACPNAD+ oxidoreductase (A-specific) (EC 1.3.1.9), encoded by g.29664.CDS.1267. MetaNetX MNXR27710.
- 10-methyl-dodecanoyl-ACP + H+ + Malonyl-[acyl-carrier protein] -> 12-methyl-3-oxo-tetra-decanoyl-ACP + acyl carrier protein + CO2 in the cytoplasm. 10-methyl-dodecanoyl-ACPmalonyl-[acyl-carrier-protein] C-acyltransferase (decarboxylating) (EC 2.3.1.41), encoded by g.29664.CDS.326 and (g.29664.CDS.1471 or g.29664.CDS.1683). MetaNetX MNXR47558.
- 12-methyl-3-oxo-tetra-decanoyl-ACP + H+ + NADPH <-> 12-methyl-3-hydroxy-tetra-decanoyl-ACP + NADP+ in the cytoplasm. 12-methyl-3-oxo-tetra-decanoyl-ACPNADP+ oxidoreductase (EC 1.1.1.100), encoded by g.29664.CDS.239 or g.29664.CDS.2526 or g.29664.CDS.1936. MetaNetX MNXR27650.
- 12-methyl-3-hydroxy-tetra-decanoyl-ACP -> 12-methyl-trans-tetra-dec-2-enoyl-ACP + H2O in the cytoplasm. 12-methyl-3-hydroxy-tetra-decanoyl-ACP hydro-lyase (EC 4.2.1.59), encoded by g.29664.CDS.1474. MetaNetX MNXR27651.
- 12-methyl-trans-tetra-dec-2-enoyl-ACP + H+ + NADH -> 12-methyl-tetra-decanoyl-ACP + NAD+ in the cytoplasm. 12-methyl-trans-tetra-dec-2-enoyl-ACPNAD+ oxidoreductase (A-specific) (EC 1.3.1.9), encoded by g.29664.CDS.1267. MetaNetX MNXR27711.
- 12-methyl-tetra-decanoyl-ACP + H+ + Malonyl-[acyl-carrier protein] -> 14-methyl-3-oxo-hexa-decanoyl-ACP + acyl carrier protein + CO2 in the cytoplasm. 12-methyl-tetra-decanoyl-ACPmalonyl-[acyl-carrier-protein] C-acyltransferase (decarboxylating) (EC 2.3.1.41), encoded by g.29664.CDS.326 and (g.29664.CDS.1471 or g.29664.CDS.1683). MetaNetX MNXR47559.
- 14-methyl-3-oxo-hexa-decanoyl-ACP + H+ + NADPH <-> 14-methyl-3-hydroxy-hexa-decanoyl-ACP + NADP+ in the cytoplasm. 14-methyl-3-oxo-hexa-decanoyl-ACPNADP+ oxidoreductase (EC 1.1.1.100), encoded by g.29664.CDS.239 or g.29664.CDS.2526 or g.29664.CDS.1936. MetaNetX MNXR27654.
- 14-methyl-3-hydroxy-hexa-decanoyl-ACP -> 14-methyl-trans-hexa-dec-2-enoyl-ACP + H2O in the cytoplasm. 14-methyl-3-hydroxy-hexa-decanoyl-ACP hydro-lyase (EC 4.2.1.59), encoded by g.29664.CDS.1474. MetaNetX MNXR27655.
- 14-methyl-trans-hexa-dec-2-enoyl-ACP + H+ + NADH -> 14-methyl-hexa-decanoyl-ACP + NAD+ in the cytoplasm. 14-methyl-trans-hexa-dec-2-enoyl-ACPNAD+ oxidoreductase (A-specific) (EC 1.3.1.9), encoded by g.29664.CDS.1267. MetaNetX MNXR27712.
- H+ + NADH + trans-3-cis-5-dodecenoyl-[acyl-carrier protein] -> cis-dodec-5-enoyl-[acyl-carrier protein] (n-C12:1) + NAD+ in the cytoplasm. enoyl-[acyl-carrier-protein] reductase (NADH) (n-C12:1) (EC 1.3.1.9), no gene assigned.
- ATP + CoA + tetradecanoate (n-C14:0) <-> AMP + Diphosphate + Tetradecanoyl-CoA (n-C14:0CoA) in the cytoplasm. fatty-acid--CoA ligase (tetradecanoate), encoded by g.29664.CDS.2399 or g.29664.CDS.2315 or g.29664.CDS.2745 or g.29664.CDS.2516 or g.29664.CDS.2519. MetaNetX MNXR99145.
- ATP + CoA + Hexadecanoate (n-C16:0) -> AMP + Palmitoyl-CoA (n-C16:0CoA) + Diphosphate in the cytoplasm. C160 Fatty Acid Activation (EC 6.2.1.3), encoded by g.29664.CDS.2519 or g.29664.CDS.2315 or g.29664.CDS.2399 or g.29664.CDS.2516 or g.29664.CDS.2745.
- ATP + CoA + Hexadecenoate (n-C16:1) <-> AMP + Hexadecenoyl-CoA (n-C16:1CoA) + Diphosphate in the cytoplasm. Fatty-Acid- Coenzyme A Ligase (Hexadecenoate), encoded by g.29664.CDS.2519 or g.29664.CDS.2516 or g.29664.CDS.2745 or g.29664.CDS.2315 or g.29664.CDS.2399. MetaNetX MNXR99156.
- ATP + CoA + octadecanoate (n-C18:0) -> AMP + Diphosphate + Stearoyl-CoA (n-C18:0CoA) in the cytoplasm. C180 Fatty Acid Activation (EC 6.2.1.3), encoded by g.29664.CDS.2745 or g.29664.CDS.2516 or g.29664.CDS.2399 or g.29664.CDS.2315 or g.29664.CDS.2519.
- ATP + CoA + octadecenoate (n-C18:1) -> AMP + Octadecenoyl-CoA (n-C18:1CoA) + Diphosphate in the cytoplasm. C181 Fatty Acid Activation (EC 6.2.1.3), encoded by g.29664.CDS.2519 or g.29664.CDS.2745 or g.29664.CDS.2516 or g.29664.CDS.2399 or g.29664.CDS.2315.
- ATP + CoA + Fatty acid (Anteiso-C15:0) <-> fa4coa,Anteiso-C15:0 CoA Anteisopentadecanoyl-CoA + AMP + Diphosphate in the cytoplasm. fatty-acid--CoA ligase (ANTEISO15) (EC 6.2.1.3), encoded by g.29664.CDS.2745 or g.29664.CDS.2516 or g.29664.CDS.2399 or g.29664.CDS.2315 or g.29664.CDS.2519. MetaNetX MNXR27602.
- ATP + CoA + Fatty acid (Anteiso-C17:0) <-> fa12coa,Anteiso-C17:0 CoA Anteisoheptadecanoyl-CoA + AMP + Diphosphate in the cytoplasm. fatty-acid--CoA ligase (ANTEISO17) (EC 6.2.1.3), encoded by g.29664.CDS.2315 or g.29664.CDS.2399 or g.29664.CDS.2516 or g.29664.CDS.2745 or g.29664.CDS.2519. MetaNetX MNXR27605.
- ATP + CoA + Fatty acid (Iso-C14:0) <-> AMP + fa1coa,Iso-C14:0 CoA Isotetradecanoyl-CoA + Diphosphate in the cytoplasm. fatty-acid--CoA ligase (ISO14) (EC 6.2.1.3), encoded by g.29664.CDS.2519 or g.29664.CDS.2315 or g.29664.CDS.2399 or g.29664.CDS.2516 or g.29664.CDS.2745. MetaNetX MNXR27601.
- ATP + CoA + Fatty acid (Iso-C15:0) <-> AMP + fa3coa,Iso-C15:0 CoA Isopentadecanoyl-CoA + Diphosphate in the cytoplasm. fatty-acid--CoA ligase (ISO15) (EC 6.2.1.3), encoded by g.29664.CDS.2315 or g.29664.CDS.2399 or g.29664.CDS.2516 or g.29664.CDS.2745 or g.29664.CDS.2519. MetaNetX MNXR27603.
- ATP + CoA + Fatty acid (iso-C16:0) <-> AMP + fa6coa,Iso-C16:0 CoA Isohexadecanoyl-CoA + Diphosphate in the cytoplasm. fatty-acid--CoA ligase (ISO16) (EC 6.2.1.3), encoded by g.29664.CDS.2519 or g.29664.CDS.2745 or g.29664.CDS.2516 or g.29664.CDS.2399 or g.29664.CDS.2315. MetaNetX MNXR27604.
- ATP + CoA + Fatty acid (Iso-C17:0) <-> AMP + fa11coa, Iso-C17:0 CoA Isoheptadecanoyl-CoA + Diphosphate in the cytoplasm. fatty-acid--CoA ligase (ISO17) (EC 6.2.1.3), encoded by g.29664.CDS.2315 or g.29664.CDS.2399 or g.29664.CDS.2516 or g.29664.CDS.2745 or g.29664.CDS.2519. MetaNetX MNXR27606.
- Acetyl-ACP + H+ + Malonyl-[acyl-carrier protein] -> acyl carrier protein + Acetoacetyl-ACP + CO2 in the cytoplasm. beta-ketoacyl-ACP synthase (EC 2.3.1.41), encoded by ((g.29664.CDS.1471 or g.29664.CDS.1683) and g.29664.CDS.326) or g.29664.CDS.1035. MetaNetX MNXR83172.
- Acetoacetyl-ACP + H+ + NADPH <-> (3R)-3-Hydroxyacyl-[acyl-carrier protein] + NADP+ in the cytoplasm. 3-oxoacyl-[acyl-carrier-protein] reductase (n-C4:0) (EC 1.1.1.100), encoded by g.29664.CDS.2526 or g.29664.CDS.239 or g.29664.CDS.1936. MetaNetX MNXR74285.
- (3R)-3-Hydroxyacyl-[acyl-carrier protein] -> But-2-enoyl-[acyl-carrier protein] + H2O in the cytoplasm. 3-hydroxyacyl-[acyl-carrier-protein] dehydratase (n-C4:0) (EC 4.2.1.59), encoded by g.29664.CDS.1474. MetaNetX MNXR71008.
- But-2-enoyl-[acyl-carrier protein] + H+ + NADH -> Butyryl-ACP (n-C4:0ACP) + NAD+ in the cytoplasm. enoyl-[acyl-carrier-protein] reductase (NADH) (n-C4:0) (EC 1.3.1.9), encoded by g.29664.CDS.1267.
- Butyryl-ACP (n-C4:0ACP) + H+ + Malonyl-[acyl-carrier protein] -> 3-Oxohexanoyl-[acyl-carrier protein] + acyl carrier protein + CO2 in the cytoplasm. 3-oxoacyl-[acyl-carrier-protein] synthase (n-C6:0) (EC 2.3.1.41), encoded by (g.29664.CDS.326 and (g.29664.CDS.1471 or g.29664.CDS.1683)) or g.29664.CDS.1035. MetaNetX MNXR81385.
- 3-Oxohexanoyl-[acyl-carrier protein] + H+ + NADPH <-> (R)-3-Hydroxyhexanoyl-[acyl-carrier protein] + NADP+ in the cytoplasm. 3-oxoacyl-[acyl-carrier-protein] reductase (n-C6:0) (EC 1.1.1.100), encoded by g.29664.CDS.1936 or g.29664.CDS.2526 or g.29664.CDS.239. MetaNetX MNXR68190.
- (R)-3-Hydroxyhexanoyl-[acyl-carrier protein] -> H2O + trans-Hex-2-enoyl-[acyl-carrier protein] in the cytoplasm. 3-hydroxyacyl-[acyl-carrier-protein] dehydratase (n-C6:0) (EC 4.2.1.59), encoded by g.29664.CDS.1474. MetaNetX MNXR68177.
- H+ + NADH + trans-Hex-2-enoyl-[acyl-carrier protein] -> Hexanoyl-ACP (n-C6:0ACP) + NAD+ in the cytoplasm. enoyl-[acyl-carrier-protein] reductase (NADH) (n-C6:0) (EC 1.3.1.9), encoded by g.29664.CDS.1267. MetaNetX MNXR68780.
- H+ + Hexanoyl-ACP (n-C6:0ACP) + Malonyl-[acyl-carrier protein] -> 3-Oxooctanoyl-[acyl-carrier protein] + acyl carrier protein + CO2 in the cytoplasm. 3-oxoacyl-[acyl-carrier-protein] synthase (n-C8:0) (EC 2.3.1.41), encoded by ((g.29664.CDS.1683 or g.29664.CDS.1471) and g.29664.CDS.326) or g.29664.CDS.1035. MetaNetX MNXR81386.
- 3-Oxooctanoyl-[acyl-carrier protein] + H+ + NADPH <-> (R)-3-Hydroxyoctanoyl-[acyl-carrier protein] + NADP+ in the cytoplasm. 3-oxoacyl-[acyl-carrier-protein] reductase (n-C8:0) (EC 1.1.1.100), encoded by g.29664.CDS.1936 or g.29664.CDS.239 or g.29664.CDS.2526. MetaNetX MNXR68191.
- (R)-3-Hydroxyoctanoyl-[acyl-carrier protein] -> H2O + trans-Oct-2-enoyl-[acyl-carrier protein] in the cytoplasm. 3-hydroxyacyl-[acyl-carrier-protein] dehydratase (n-C8:0) (EC 4.2.1.59), encoded by g.29664.CDS.1474. MetaNetX MNXR68178.
- H+ + NADH + trans-Oct-2-enoyl-[acyl-carrier protein] -> NAD+ + Octanoyl-ACP (n-C8:0ACP) in the cytoplasm. enoyl-[acyl-carrier-protein] reductase (NADH) (n-C8:0) (EC 1.3.1.9), encoded by g.29664.CDS.1267. MetaNetX MNXR68782.
- H+ + Malonyl-[acyl-carrier protein] + Octanoyl-ACP (n-C8:0ACP) -> 3-Oxodecanoyl-[acyl-carrier protein] + acyl carrier protein + CO2 in the cytoplasm. 3-oxoacyl-[acyl-carrier-protein] synthase (n-C10:0) (EC 2.3.1.41), encoded by (g.29664.CDS.326 and (g.29664.CDS.1683 or g.29664.CDS.1471)) or g.29664.CDS.1035. MetaNetX MNXR81380.
- 3-Oxodecanoyl-[acyl-carrier protein] + H+ + NADPH <-> (R)-3-Hydroxydecanoyl-[acyl-carrier protein] + NADP+ in the cytoplasm. 3-oxoacyl-[acyl-carrier-protein] reductase (n-C10:0) (EC 1.1.1.100), encoded by g.29664.CDS.1936 or g.29664.CDS.239 or g.29664.CDS.2526. MetaNetX MNXR68183.
- (R)-3-Hydroxydecanoyl-[acyl-carrier protein] -> H2O + trans-Dec-2-enoyl-[acyl-carrier protein] in the cytoplasm. 3-hydroxyacyl-[acyl-carrier-protein] dehydratase (n-C10:0) (EC 4.2.1.59), encoded by g.29664.CDS.1474. MetaNetX MNXR68167.
- H+ + NADH + trans-Dec-2-enoyl-[acyl-carrier protein] -> Decanoyl-ACP (n-C10:0ACP) + NAD+ in the cytoplasm. enoyl-[acyl-carrier-protein] reductase (NADH) (n-C10:0) (EC 1.3.1.9), encoded by g.29664.CDS.1267. MetaNetX MNXR68768.
- Decanoyl-ACP (n-C10:0ACP) + H+ + Malonyl-[acyl-carrier protein] -> 3-Oxododecanoyl-[acyl-carrier protein] + acyl carrier protein + CO2 in the cytoplasm. 3-oxoacyl-[acyl-carrier-protein] synthase (n-C12:0) (EC 2.3.1.41), encoded by (g.29664.CDS.326 and (g.29664.CDS.1683 or g.29664.CDS.1471)) or g.29664.CDS.1035. MetaNetX MNXR81381.
- 3-Oxododecanoyl-[acyl-carrier protein] + H+ + NADPH <-> (R)-3-Hydroxydodecanoyl-[acyl-carrier protein] + NADP+ in the cytoplasm. 3-oxoacyl-[acyl-carrier-protein] reductase (n-C12:0) (EC 1.1.1.100), encoded by g.29664.CDS.2526 or g.29664.CDS.239 or g.29664.CDS.1936. MetaNetX MNXR68184.
- (R)-3-Hydroxydodecanoyl-[acyl-carrier protein] -> H2O + trans-Dodec-2-enoyl-[acyl-carrier protein] in the cytoplasm. 3-hydroxyacyl-[acyl-carrier-protein] dehydratase (n-C12:0) (EC 4.2.1.59), encoded by g.29664.CDS.1474. MetaNetX MNXR68168.
- H+ + NADH + trans-Dodec-2-enoyl-[acyl-carrier protein] -> Dodecanoyl-ACP (n-C12:0ACP) + NAD+ in the cytoplasm. enoyl-[acyl-carrier-protein] reductase (NADH) (n-C12:0) (EC 1.3.1.9), encoded by g.29664.CDS.1267. MetaNetX MNXR68770.
- Dodecanoyl-ACP (n-C12:0ACP) + H+ + Malonyl-[acyl-carrier protein] -> 3-Oxotetradecanoyl-[acyl-carrier protein] + acyl carrier protein + CO2 in the cytoplasm. 3-oxoacyl-[acyl-carrier-protein] synthase (n-C14:0) (EC 2.3.1.41), encoded by (g.29664.CDS.326 and (g.29664.CDS.1471 or g.29664.CDS.1683)) or g.29664.CDS.1035. MetaNetX MNXR81382.
- 3-Oxotetradecanoyl-[acyl-carrier protein] + H+ + NADPH <-> (R)-3-Hydroxytetradecanoyl-[acyl-carrier protein] + NADP+ in the cytoplasm. 3-oxoacyl-[acyl-carrier-protein] reductase (n-C14:0) (EC 1.1.1.100), encoded by g.29664.CDS.1936 or g.29664.CDS.2526 or g.29664.CDS.239. MetaNetX MNXR68185.
- (R)-3-Hydroxytetradecanoyl-[acyl-carrier protein] -> H2O + trans-Tetradec-2-enoyl-[acyl-carrier protein] in the cytoplasm. 3-hydroxyacyl-[acyl-carrier-protein] dehydratase (n-C14:0) (EC 4.2.1.59), encoded by g.29664.CDS.1474. MetaNetX MNXR68170.
- H+ + NADH + trans-Tetradec-2-enoyl-[acyl-carrier protein] -> Myristoyl-ACP (n-C14:0ACP) + NAD+ in the cytoplasm. enoyl-[acyl-carrier-protein] reductase (NADH) (n-C14:0) (EC 1.3.1.9), encoded by g.29664.CDS.1267. MetaNetX MNXR68773.
- H+ + Malonyl-[acyl-carrier protein] + Myristoyl-ACP (n-C14:0ACP) -> 3-Oxohexadecanoyl-[acyl-carrier protein] + acyl carrier protein + CO2 in the cytoplasm. 3-oxoacyl-[acyl-carrier-protein] synthase (n-C16:0) (EC 2.3.1.41), encoded by ((g.29664.CDS.1471 or g.29664.CDS.1683) and g.29664.CDS.326) or g.29664.CDS.1035. MetaNetX MNXR81383.
- 3-Oxohexadecanoyl-[acyl-carrier protein] + H+ + NADPH <-> R-3-hydroxypalmitoyl-[acyl-carrier protein] + NADP+ in the cytoplasm. 3-oxoacyl-[acyl-carrier-protein] reductase (n-C16:0) (EC 1.1.1.100), encoded by g.29664.CDS.1936 or g.29664.CDS.2526 or g.29664.CDS.239. MetaNetX MNXR68186.
- R-3-hydroxypalmitoyl-[acyl-carrier protein] -> H2O + trans-Hexadec-2-enoyl-[acyl-carrier protein] in the cytoplasm. 3-hydroxyacyl-[acyl-carrier-protein] dehydratase (n-C16:0) (EC 4.2.1.59), encoded by g.29664.CDS.1474. MetaNetX MNXR68172.
- H+ + NADH + trans-Hexadec-2-enoyl-[acyl-carrier protein] -> NAD+ + Palmitoyl-ACP (n-C16:0ACP) in the cytoplasm. enoyl-[acyl-carrier-protein] reductase (NADH) (n-C16:0) (EC 1.3.1.9), encoded by g.29664.CDS.1267. MetaNetX MNXR74372.
- H+ + Malonyl-[acyl-carrier protein] + Palmitoyl-ACP (n-C16:0ACP) -> 3-Oxooctadecanoyl-[acyl-carrier protein] + acyl carrier protein + CO2 in the cytoplasm. 3-oxoacyl-[acyl-carrier-protein] synthase (n-C18:0) (EC 2.3.1.41), encoded by (g.29664.CDS.1683 or g.29664.CDS.1471) and g.29664.CDS.326. MetaNetX MNXR79893.
- 3-Oxooctadecanoyl-[acyl-carrier protein] + H+ + NADPH <-> (R)-3-Hydroxyoctadecanoyl-[acyl-carrier protein] + NADP+ in the cytoplasm. 3-oxoacyl-[acyl-carrier-protein] reductase (n-C18:0) (EC 1.1.1.100), encoded by g.29664.CDS.1936 or g.29664.CDS.239 or g.29664.CDS.2526. MetaNetX MNXR27735.
- (R)-3-Hydroxyoctadecanoyl-[acyl-carrier protein] -> H2O + trans-octadec-2-enoyl-[acyl-carrier protein] in the cytoplasm. 3-hydroxyacyl-[acyl-carrier-protein] dehydratase (n-C18:0) (EC 4.2.1.59), encoded by g.29664.CDS.1474. MetaNetX MNXR27736.
- H+ + NADH + trans-octadec-2-enoyl-[acyl-carrier protein] -> NAD+ + Octadecanoyl-ACP (n-C18:0ACP) in the cytoplasm. enoyl-[acyl-carrier-protein] reductase (NADH) (n-C18:0) (EC 1.3.1.9), encoded by g.29664.CDS.1267. MetaNetX MNXR27738.